# Protein modification > phosphorylation > protein dual-specifity phosphatase families

Organism: Olea europaea
Source: MapMan bin assignment (PLAZA 5.0)

Protein modification > phosphorylation > protein dual-specifity phosphatase families > MAP-kinase phosphatase (10):
Oeu040014.3, Oeu057549.1, Oeu038639.1, Oeu059777.1, Oeu031877.1, Oeu031208.1, Oeu031878.1, Oeu059776.1, Oeu036755.1, Oeu037685.1

Identifier: 18.4.27
Parent bin: Protein modification > phosphorylation
Child terms with annotated genes: Protein modification > phosphorylation > protein dual-specifity phosphatase families > MAP-kinase phosphatase (10)
